Glycogen biosynthesis in Lepidopterella palustris CBS 459.81

Class: Glycan biosynthesis. Proteins placed by automatic annotation (unreviewed entries).

Member: glycogen(starch) synthase (EC 2.4.1.11). Genes: K432DRAFT_304517 (A0A8E2E4X1)
  [(1->4)-alpha-D-glucosyl](n) + UDP-alpha-D-glucose = [(1->4)-alpha-D-glucosyl](n+1) + UDP + H(+) [RHEA:18549]
Member: H(+)-transporting two-sector ATPase (EC 7.1.2.2). Genes: K432DRAFT_443771 (A0A8E2JEI2)
  ATP + H2O + 4 H(+)(in) = ADP + phosphate + 5 H(+)(out) [RHEA:57720]
